A KEGG organism pathway
Organism: Hungatella hathewayi (Prokaryotes > Bacteria > Clostridia > Hungatella)
The steps and any description are KEGG's general ones. This genome's genes are matched to them by orthology.

[Interactions and regulation (reference wiring, genes placed by orthology)]
* ptsP activates NQ487_10200 [ptsH]/NQ487_11695 [ptsH]/NQ487_15790 [ptsH] by phosphorylation.
* NQ487_10200 [ptsH]/NQ487_11695 [ptsH]/NQ487_15790 [ptsH] activates NQ487_04800 [crr], nagE, NQ487_29465 [scrA]/NQ487_25120 [scrA], NQ487_04930 [bglF]/NQ487_06525 [bglF]/NQ487_07035 [bglF], the complex of treP + NQ487_04800 [crr], the complex of NQ487_25200 [celB] + NQ487_25180 [celA], NQ487_02240 [manY], the complex of NQ487_25855 [gatB] + NQ487_25850 [gatC], the complex of NQ487_04780 [ulaA]/NQ487_13230 [ulaA]/NQ487_21595 [ulaA] + NQ487_04775 [ulaB]/NQ487_21600 [ulaB] and NQ487_02245 [gfrD]/NQ487_02380 [gfrD] by phosphorylation.
* NQ487_04800 [crr] is linked to D-Glucose 6-phosphate (relation type not given).
* NQ487_02240 [manY] is linked to D-Mannose 6-phosphate (relation type not given).
* nagE is linked to N-Acetyl-D-glucosamine 6-phosphate (relation type not given).
* NQ487_04800 [crr] is linked to Maltose 6'-phosphate/D-Glucose 6-phosphate (relation type not given).
* NQ487_02245 [gfrD]/NQ487_02380 [gfrD] is linked to Fructoselysine 6-phosphate/Glucoselysine-6-phosphate (relation type not given).
* NQ487_04930 [bglF]/NQ487_06525 [bglF]/NQ487_07035 [bglF] is linked to Arbutin 6-phosphate/Salicin 6-phosphate (relation type not given).
* NQ487_29465 [scrA]/NQ487_25120 [scrA] is linked to Sucrose 6-phosphate (relation type not given).
* NQ487_04800 [crr] is linked to Arbutin 6-phosphate/Salicin 6-phosphate/6-Phospho-beta-D-glucosyl-(1,4)-D-glucose (relation type not given).
* NQ487_04800 [crr] is linked to N-Acetylmuramic acid 6-phosphate (relation type not given).
* The complex of treP + NQ487_04800 [crr] is linked to alpha,alpha'-Trehalose 6-phosphate (relation type not given).
* The complex of NQ487_25855 [gatB] + NQ487_25850 [gatC] is linked to Galactitol 1-phosphate (relation type not given).
* The complex of NQ487_04780 [ulaA]/NQ487_13230 [ulaA]/NQ487_21595 [ulaA] + NQ487_04775 [ulaB]/NQ487_21600 [ulaB] is linked to L-Ascorbate 6-phosphate (relation type not given).
* The complex of NQ487_25200 [celB] + NQ487_25180 [celA] is linked to N,N'-Diacetylchitobiose 6'-phosphate/6-Phospho-beta-D-glucosyl-(1,4)-D-glucose (relation type not given).
* NQ487_10200 [ptsH]/NQ487_11695 [ptsH]/NQ487_15790 [ptsH] activates NQ487_12155 [fruA] group (NQ487_12155 [fruA], NQ487_13250 [fruA], NQ487_13235 [fruAb], NQ487_13240 [fruB]) by phosphorylation.
* D-Glucose is linked to NQ487_04800 [crr] (relation type not given).
* D-Mannose is linked to NQ487_02240 [manY] (relation type not given).
* pfkB is linked to beta-D-Fructose 1,6-bisphosphate (relation type not given).
* N-Acetyl-D-glucosamine is linked to nagE (relation type not given).
* Maltose/D-Glucose is linked to NQ487_04800 [crr] (relation type not given).
* Fructoselysine/Glucoselysine is linked to NQ487_02245 [gfrD]/NQ487_02380 [gfrD] (relation type not given).
* Sucrose is linked to NQ487_29465 [scrA]/NQ487_25120 [scrA] (relation type not given).
* Arbutin/Salicin is linked to NQ487_04930 [bglF]/NQ487_06525 [bglF]/NQ487_07035 [bglF] (relation type not given).
* Arbutin/Salicin/Cellobiose is linked to NQ487_04800 [crr] (relation type not given).
* alpha,alpha-Trehalose is linked to the complex of treP + NQ487_04800 [crr] (relation type not given).
* N-Acetylmuramate is linked to NQ487_04800 [crr] (relation type not given).
* Galactitol is linked to the complex of NQ487_25855 [gatB] + NQ487_25850 [gatC] (relation type not given).
* Ascorbate is linked to the complex of NQ487_04780 [ulaA]/NQ487_13230 [ulaA]/NQ487_21595 [ulaA] + NQ487_04775 [ulaB]/NQ487_21600 [ulaB] (relation type not given).
* Cellobiose/Chitobiose is linked to the complex of NQ487_25200 [celB] + NQ487_25180 [celA] (relation type not given).

[Genes]
* ptsP (NQ487_10205): phosphoenolpyruvate--protein phosphotransferase [K08483; EC 2.7.3.9]
* NQ487_10200: HPr family phosphocarrier protein [K02784]
* NQ487_11695: HPr family phosphocarrier protein [K02784]
* NQ487_15790: HPr family phosphocarrier protein [K02784]
* NQ487_04800: PTS glucose transporter subunit IIA [K02777; EC 2.7.1.-]
* nagE (NQ487_15785): N-acetylglucosamine-specific PTS transporter subunit IIBC [K02804; EC 2.7.1.193]
* NQ487_29465: PTS transporter subunit EIIC [K02810; EC 2.7.1.211]
* NQ487_25120: glucose PTS transporter subunit IIA [K02810; EC 2.7.1.211]
* NQ487_04930: PTS transporter subunit EIIC [K02757; EC 2.7.1.-]
* NQ487_06525: PTS transporter subunit EIIC [K02757; EC 2.7.1.-]
* NQ487_07035: beta-glucoside-specific PTS transporter subunit IIABC [K02757; EC 2.7.1.-]
* treP (NQ487_25530): PTS system trehalose-specific EIIBC component [K02819; EC 2.7.1.201]
* NQ487_25180: PTS sugar transporter subunit IIB [K02760; EC 2.7.1.196, 2.7.1.205]
* NQ487_25200: PTS transporter subunit EIIC [K02761]
* NQ487_02240: PTS sugar transporter subunit IIC [K02795]
* NQ487_02245: PTS system mannose/fructose/sorbose family transporter subunit IID [K19509]
* NQ487_02380: PTS system mannose/fructose/sorbose family transporter subunit IID [K19509]
* NQ487_25855: PTS sugar transporter subunit IIB [K02774; EC 2.7.1.200]
* NQ487_25850: PTS galactitol transporter subunit IIC [K02775]
* NQ487_04775: PTS sugar transporter subunit IIB [K02822; EC 2.7.1.194]
* NQ487_21600: PTS sugar transporter subunit IIB [K02822; EC 2.7.1.194]
* NQ487_04780: PTS ascorbate transporter subunit IIC [K03475]
* NQ487_13230: PTS ascorbate transporter subunit IIC [K03475]
* NQ487_21595: PTS ascorbate transporter subunit IIC [K03475]
* NQ487_12155: fructose-specific PTS transporter subunit EIIC [K02770; EC 2.7.1.202]
* NQ487_13250: PTS fructose transporter subunit IIC [K02770; EC 2.7.1.202]
* NQ487_13235: fructose PTS transporter subunit IIB [K02769; EC 2.7.1.202]
* NQ487_13240: fructose PTS transporter subunit IIA [K02768; EC 2.7.1.202]
* pfkB (NQ487_12150): 1-phosphofructokinase [K00882; EC 2.7.1.56]

This pathway is Phosphotransferase system (PTS) - Hungatella hathewayi.
KEGG pathway hhj02060
Class: Environmental Information Processing > Membrane transport
